Organism: Nocardioides JS614, genome GCF_000015265.1 (Actinomycetota); 18 of 24 orthologous groups of one pathway present.

- CysG, Uroporphyrinogen-III C-methyltransferase (COG0007; EC 2.1.1.107): NOCA_RS03920 (WP_011753988.1, 552 aa), NOCA_RS14650 (WP_011756044.1, 407 aa)
  uroporphyrinogen III + 2 S-adenosyl-L-methionine = precorrin-2 + 2 S-adenosyl-L-homocysteine + H(+)
- CobF, Precorrin-2 methylase (COG2243; EC 2.1.1.130): NOCA_RS16060 (WP_011756318.1, 239 aa), NOCA_RS16125 (WP_011756331.1, 507 aa), NOCA_RS18745 (WP_011756843.1, 526 aa)
  precorrin-2 + S-adenosyl-L-methionine = precorrin-3A + S-adenosyl-L-homocysteine + H(+)
- CobJ, Precorrin-3B methylase (COG1010; EC 2.1.1.131): NOCA_RS16125 (WP_011756331.1, 507 aa), NOCA_RS18745 (WP_011756843.1, 526 aa)
  precorrin-3B + S-adenosyl-L-methionine = precorrin-4 + S-adenosyl-L-homocysteine + 3 H(+)
- CobM, Precorrin-4 methylase (COG2875; EC 2.1.1.133;EC 2.1.1.271): NOCA_RS16120 (WP_011756330.1, 261 aa), NOCA_RS18740 (WP_011756842.1, 257 aa)
  precorrin-4 + S-adenosyl-L-methionine = precorrin-5 + S-adenosyl-L-homocysteine; Co-precorrin-4 + S-adenosyl-L-methionine = Co-precorrin-5A + S-adenosyl-L-homocysteine + H(+)
- CobK, Precorrin-6x reductase (COG2099; EC 1.3.1.54): NOCA_RS16070 (WP_011756320.1, 243 aa)
  precorrin-6B + NADP(+) = precorrin-6A + NADPH + 2 H(+)
- CobL, Precorrin-6B methylase 1 (COG2241; EC 2.1.1.132): NOCA_RS16115 (WP_011756329.1, 398 aa)
  precorrin-6B + 2 S-adenosyl-L-methionine = precorrin-8X + 2 S-adenosyl-L-homocysteine + CO2 + 3 H(+)
- CobL, Precorrin-6B methylase 2 (COG2242; EC 2.1.1.132): NOCA_RS16115 (WP_011756329.1, 398 aa)
  precorrin-6B + 2 S-adenosyl-L-methionine = precorrin-8X + 2 S-adenosyl-L-homocysteine + CO2 + 3 H(+)
- CobH, Precorrin-8X methylmutase CbiC/CobH (COG2082; EC 5.4.99.61): NOCA_RS16130 (WP_011756332.1, 220 aa)
  precorrin-8X + 3 H(+) = hydrogenobyrinate
- CobB, Cobyrinic acid a,c-diamide synthase (COG1797; EC 6.3.5.9;EC6.3.5.11): NOCA_RS16100 (WP_197687725.1, 810 aa)
  hydrogenobyrinate + 2 L-glutamine + 2 ATP + 2 H2O = hydrogenobyrinate a,c-diamide + 2 L-glutamate + 2 ADP + 2 phosphate + 2 H(+); cob(II)yrinate + 2 L-glutamine + 2 ATP + 2 H2O = cob(II)yrinate a,c diamide + 2 L-glutamate + 2 ADP + 2 phosphate + 2 H(+)
- CobN, Cobalamin biosynthesis protein CobN, Mg-chelatase (COG1429; EC 6.6.1.2): NOCA_RS16055 (WP_011756317.1, 1190 aa)
  hydrogenobyrinate a,c-diamide + Co(2+) + ATP + H2O = cob(II)yrinate a,c diamide + ADP + phosphate + 5 H(+)
- BtuR, ATP:corrinoid adenosyltransferase (COG2109; EC 2.5.1.17): NOCA_RS16105 (WP_011756327.1, 204 aa)
  (1) 2 cob(II)alamin + reduced [electron-transfer flavoprotein] + 2 ATP = 2 adenosylcob(III)alamin + 2 triphosphate + oxidized [electron-transfer flavoprotein] + 3 H(+). (2) 2 cob(II)yrinate a,c diamide + reduced [electron-transfer flavoprotein] + 2 ATP = 2 adenosylcob(III)yrinate a,c-diamide + 2 triphosphate + oxidized [electron-transfer flavoprotein] + 3 H(+)
- PduO, Cob(II)alamin adenosyltransferase (COG2096; EC 2.5.1.17): NOCA_RS10370 (WP_011755230.1, 191 aa)
  (1) 2 cob(II)alamin + reduced [electron-transfer flavoprotein] + 2 ATP = 2 adenosylcob(III)alamin + 2 triphosphate + oxidized [electron-transfer flavoprotein] + 3 H(+). (2) 2 cob(II)yrinate a,c diamide + reduced [electron-transfer flavoprotein] + 2 ATP = 2 adenosylcob(III)yrinate a,c-diamide + 2 triphosphate + oxidized [electron-transfer flavoprotein] + 3 H(+)
- CobQ, Cobyric acid synthase (COG1492; EC 6.3.5.10): NOCA_RS14195 (WP_011755954.1, 495 aa), NOCA_RS16065 (WP_011756319.1, 476 aa)
  adenosylcob(III)yrinate a,c-diamide + 4 L-glutamine + 4 ATP + 4 H2O = adenosylcob(III)yrate + 4 L-glutamate + 4 ADP + 4 phosphate + 4 H(+)
- CbiB, Cobalamin biosynthesis protein CobD/CbiB (COG1270; EC 6.3.1.10): NOCA_RS16090 (WP_041546599.1, 307 aa)
  (1) (R)-1-aminopropan-2-yl phosphate + adenosylcob(III)yrate + ATP = adenosylcob(III)inamide phosphate + ADP + phosphate + H(+). (2) (R)-1-aminopropan-2-ol + adenosylcob(III)yrate + ATP = adenosylcob(III)inamide + ADP + phosphate + H(+)
- CobU, Adenosyl cobinamide kinase/adenosyl cobinamide phosphate guanylyltransferase (COG2087; EC 2.7.7.62;EC 2.7.1.156): NOCA_RS14200 (WP_011755955.1, 173 aa)
  adenosylcob(III)inamide phosphate + GTP + H(+) = adenosylcob(III)inamide-GDP + diphosphate; (1) adenosylcob(III)inamide + GTP = adenosylcob(III)inamide phosphate + GDP + H(+). (2) adenosylcob(III)inamide + ATP = adenosylcob(III)inamide phosphate + ADP + H(+)
- CobS, Cobalamin synthase CobS (adenosylcobinamide-GDP ribazoletransferase) (COG0368; EC 2.7.8.26): NOCA_RS14205 (WP_011755956.1, 229 aa)
  (1) alpha-ribazole + adenosylcob(III)inamide-GDP = adenosylcob(III)alamin + GMP + H(+). (2) alpha-ribazole 5'-phosphate + adenosylcob(III)inamide-GDP = adenosylcob(III)alamin 5'-phosphate + GMP + H(+)
- SirB, Sirohydrochlorin ferrochelatase (COG2138; EC 4.99.1.3): NOCA_RS13350 (WP_011755795.1, 247 aa)
  (1) Co-sirohydrochlorin + 2 H(+) = sirohydrochlorin + Co(2+). (2) Co-precorrin-2 + 3 H(+) = precorrin-2 + Co(2+)
- CobT, NaMN:DMB phosphoribosyltransferase (COG2038; EC 2.4.2.21): NOCA_RS14210 (WP_011755957.1, 339 aa), NOCA_RS16095 (WP_011756325.1, 346 aa)
  5,6-dimethylbenzimidazole + nicotinate beta-D-ribonucleotide = alpha-ribazole 5'-phosphate + nicotinate + H(+)
Not found in this genome: CobT2 (COG4547), CobY (COG2266), CbiK (COG4822), CbiG (COG2073), CbiD (COG1903), CbiZ (COG1865)

Pathway or system: Cobalamine/B12 biosynthesis.
